# Peroxisome - Desulfotalea psychrophila
KEGG pathway dps04146
Organism: Desulfotalea psychrophila (Prokaryotes > Bacteria > Thermodesulfobacteriota > Desulfotalea)
Derived from the reference map by orthology, which does not show that the pathway is active here.
Class: Cellular Processes > Transport and catabolism

Genes
DP0067: related to long-chain-fatty-acid--CoA ligase [K01897; EC 6.2.1.3]
DP0555: probable long chain fatty acid-CoA ligase [K01897; EC 6.2.1.3]
DP1333: related to long-chain-fatty-acid--CoA ligase [K01897; EC 6.2.1.3]
DP0778: probable isocitrate dehydrogenase [K00031; EC 1.1.1.42]
DP3003: probable catalase [K03781; EC 1.11.1.6]
DP0316: probable superoxide dismutase [Fe] [K04564; EC 1.15.1.1]
